A KEGG organism pathway
Organism: Deinococcus peraridilitoris (Prokaryotes > Bacteria > Deinococcota > Deinococcus)
Projected from a reference pathway through KEGG orthologs, so not all of it need apply to this organism.
Only part of this genome's gene assignments is listed here.

Reactions:
- 7,8-Dihydroneopterin => 6-(Hydroxymethyl)-7,8-dihydropterin. 7,8-Dihydroneopterin <=> Glycolaldehyde + 6-(Hydroxymethyl)-7,8-dihydropterin (R03504, EC 4.1.2.25). Catalysed by 7,8-dihydroneopterin aldolase/epimerase/oxygenase: Deipe_2912.
- 6-(Hydroxymethyl)-7,8-dihydropterin => 6-Hydroxymethyl-7,8-dihydropterin diphosphate. ATP + 6-(Hydroxymethyl)-7,8-dihydropterin <=> AMP + 6-Hydroxymethyl-7,8-dihydropterin diphosphate (R03503, EC 2.7.6.3). Catalysed by 2-amino-4-hydroxy-6-hydroxymethyldihydropteridine diphosphokinase: Deipe_2913.
- GTP => 2,5-Diamino-6-(5-phospho-D-ribosylamino)pyrimidin-4(3H)-one. GTP + 4 H2O <=> Formate + 2,5-Diamino-6-(5-phospho-D-ribosylamino)pyrimidin-4(3H)-one + 2 Orthophosphate (R00425, EC 3.5.4.25). Catalysed by 3,4-dihydroxy 2-butanone 4-phosphate synthase / GTP cyclohydrolase II: Deipe_2386.
- (8S)-3',8-Cyclo-7,8-dihydroguanosine 5'-triphosphate => Precursor Z. (8S)-3',8-Cyclo-7,8-dihydroguanosine 5'-triphosphate + H2O <=> Precursor Z + Diphosphate (R11372, EC 4.6.1.17). Catalysed by cyclic pyranopterin monophosphate synthase: Deipe_1107.
- Precursor Z => Molybdopterin. Precursor Z + 2 Thiocarboxy-[sulfur-carrier protein] <=> Molybdopterin + 2 Sulfur-carrier protein (R09395, EC 2.8.1.12). Catalysed by MoaE-MoaD fusion protein: Deipe_0662.
- 7,8-Dihydroneopterin => 7,8-Dihydroxanthopterin. 7,8-Dihydroneopterin + Oxygen <=> 7,8-Dihydroxanthopterin + Formate + Glycolaldehyde (R11037, EC 1.13.11.81). Catalysed by 7,8-dihydroneopterin aldolase/epimerase/oxygenase: Deipe_2912.
- 7,8-Dihydroneopterin <=> 7,8-Dihydromonapterin (R11073, EC 5.1.99.8). Catalysed by 7,8-dihydroneopterin aldolase/epimerase/oxygenase: Deipe_2912.

Name of this pathway: Folate biosynthesis - Deinococcus peraridilitoris
KEGG pathway dpd00790
Class: Metabolism > Metabolism of cofactors and vitamins
